# Oxidative phosphorylation - Leptospira kobayashii
KEGG pathway lkb00190
Organism: Leptospira kobayashii (Prokaryotes > Bacteria > Spirochaetota > Leptospira)
Derived from the reference map by orthology, which does not show that the pathway is active here.
Class: Metabolism > Energy metabolism

## Reactions
Ubiquinone + NADH + H+ => Ubiquinol + NAD+. Ubiquinone + NADH + H+ + 4 H+ <=> Ubiquinol + NAD+ + 4 H+ (R11945, EC 7.1.1.2). Catalysed by NADH-quinone oxidoreductase subunit A: nuoA (LPTSP3_g12380); NADH-quinone oxidoreductase subunit B: nuoB (LPTSP3_g12390); NADH-quinone oxidoreductase subunit C: nuoC (LPTSP3_g12400).

## Modules complete in this genome
NADH:quinone oxidoreductase, prokaryotes (M00144)
Cytochrome c oxidase, prokaryotes (M00155)
F-type ATPase, prokaryotes and chloroplasts (M00157)
